# Chloroalkane and chloroalkene degradation - Arenibacter algicola
KEGG pathway aalg00625
Organism: Arenibacter algicola (Prokaryotes > Bacteria > Bacteroidota > Arenibacter)
Projected from a reference pathway through KEGG orthologs, so not all of it need apply to this organism.
Class: Metabolism > Xenobiotics biodegradation and metabolism

[Reactions]
Chloroacetaldehyde => Chloroacetic acid. Chloroacetaldehyde + NAD+ + H2O <=> Chloroacetic acid + NADH + H+ (R05286, EC 1.2.1.3). Catalysed by aldehyde dehydrogenase (NAD+): AREALGSMS7_00572, AREALGSMS7_03205.
trans-3-Chloro-2-propene-1-ol => trans-3-Chloroallyl aldehyde. trans-3-Chloro-2-propene-1-ol + NAD+ <=> trans-3-Chloroallyl aldehyde + NADH + H+ (R05233, EC 1.1.1.1). Catalysed by alcohol dehydrogenase, propanol-preferring: adhA (AREALGSMS7_02912).
trans-3-Chloroallyl aldehyde => trans-3-Chloroacrylic acid. trans-3-Chloroallyl aldehyde + H2O <=> trans-3-Chloroacrylic acid + 2 H+ (R05237, EC 1.2.1.3). Catalysed by aldehyde dehydrogenase (NAD+): AREALGSMS7_00572, AREALGSMS7_03205.
cis-3-Chloro-2-propene-1-ol => cis-3-Chloroallyl aldehyde. cis-3-Chloro-2-propene-1-ol + NAD+ <=> cis-3-Chloroallyl aldehyde + NADH + H+ (R05234, EC 1.1.1.1). Catalysed by alcohol dehydrogenase, propanol-preferring: adhA.
cis-3-Chloroallyl aldehyde => cis-3-Chloroacrylic acid. cis-3-Chloroallyl aldehyde + H2O <=> cis-3-Chloroacrylic acid + 2 H+ (R05238, EC 1.2.1.3). Catalysed by aldehyde dehydrogenase (NAD+): AREALGSMS7_00572, AREALGSMS7_03205.
